Organism: Sediminibacterium goheungense. Proteins placed by automatic annotation (unreviewed entries).

Other members. Genes: efp (BC659_2554, A0A4R6IWY1)

Pathway: polypeptide chain elongation (protein biosynthesis) in Sediminibacterium goheungense.
